Amino acid metabolism > biosynthesis > serine family > cysteine > serine O-acetyltransferase (SAT)
Cyanidioschyzon merolae, MapMan bin assignment (Mercator4 X4, Ensembl Plants 39)

Identifier: 4.1.4.2.1
Parent bin: Amino acid metabolism > biosynthesis > serine family > cysteine

Genes assigned to this bin (2):
- CYME_CMA007C (serine acetyltransferase)
- CYME_CMI299C (serine O-acetyltransferase)
